Isopentenyl diphosphate biosynthesis via DXP pathway in Marivibrio halodurans

Class: Isoprenoid biosynthesis. Proteins placed by automatic annotation (unreviewed entries).

Sub-pathway: isopentenyl diphosphate from 1-deoxy-D-xylulose 5-phosphate
Step 1 of 6: 1-deoxy-D-xylulose-5-phosphate reductoisomerase (EC 1.1.1.267). Genes: dxr (KAJ83_00435, A0A8J7RW36)
  2-C-methyl-D-erythritol 4-phosphate + NADP(+) = 1-deoxy-D-xylulose 5-phosphate + NADPH + H(+) [RHEA:13717]
Step 3 of 6: 4-(cytidine 5'-diphospho)-2-C-methyl-D-erythritol kinase (EC 2.7.1.148). Genes: ispE (KAJ83_15370, A0A8J7V3M0)
  4-CDP-2-C-methyl-D-erythritol + ATP = 4-CDP-2-C-methyl-D-erythritol 2-phosphate + ADP + H(+) [RHEA:18437]
Step 4 of 6: 2-C-methyl-D-erythritol 2,4-cyclodiphosphate synthase (EC 4.6.1.12); 2-C-methyl-D-erythritol 4-phosphate cytidylyltransferase (EC 2.7.7.60). Genes: ispDF (KAJ83_01005, A0A8J7V0R2)
  4-CDP-2-C-methyl-D-erythritol 2-phosphate = 2-C-methyl-D-erythritol 2,4-cyclic diphosphate + CMP [RHEA:23864]
  2-C-methyl-D-erythritol 4-phosphate + CTP + H(+) = 4-CDP-2-C-methyl-D-erythritol + diphosphate [RHEA:13429]
Step 5 of 6: (E)-4-hydroxy-3-methylbut-2-enyl-diphosphate synthase (flavodoxin) (EC 1.17.7.3). Genes: ispG (KAJ83_05210, A0A8J7V1I7)
  (2E)-4-hydroxy-3-methylbut-2-enyl diphosphate + oxidized [flavodoxin] + H2O + 2 H(+) = 2-C-methyl-D-erythritol 2,4-cyclic diphosphate + reduced [flavodoxin] [RHEA:43604]
Step 6 of 6: 4-hydroxy-3-methylbut-2-enyl diphosphate reductase (EC 1.17.7.4). Genes: ispH (KAJ83_15170, A0A8J7V213)
  isopentenyl diphosphate + 2 oxidized [2Fe-2S]-[ferredoxin] + H2O = (2E)-4-hydroxy-3-methylbut-2-enyl diphosphate + 2 reduced [2Fe-2S]-[ferredoxin] + 2 H(+) [RHEA:24488]
  dimethylallyl diphosphate + 2 oxidized [2Fe-2S]-[ferredoxin] + H2O = (2E)-4-hydroxy-3-methylbut-2-enyl diphosphate + 2 reduced [2Fe-2S]-[ferredoxin] + 2 H(+) [RHEA:24825]
